Glycolysis in Maribacter vaceletii

Class: Carbohydrate degradation. Proteins placed by automatic annotation (unreviewed entries).

Sub-pathway: D-glyceraldehyde 3-phosphate and glycerone phosphate from D-glucose
Step 2 of 4: glucose-6-phosphate isomerase (EC 5.3.1.9). Genes: pgi (CLV91_1094, A0A495EDR4)
  alpha-D-glucose 6-phosphate = beta-D-fructose 6-phosphate [RHEA:11816]
Step 3 of 4: diphosphate--fructose-6-phosphate 1-phosphotransferase (EC 2.7.1.90). Genes: CLV91_1421 (A0A495EH88)
  beta-D-fructose 6-phosphate + diphosphate = beta-D-fructose 1,6-bisphosphate + phosphate + H(+) [RHEA:13613]
Step 3 of 4: 6-phosphofructokinase (EC 2.7.1.11). Genes: pfkA (CLV91_3138, A0A495DU35)
  beta-D-fructose 6-phosphate + ATP = beta-D-fructose 1,6-bisphosphate + ADP + H(+) [RHEA:16109]
Step 4 of 4: fructose-bisphosphate aldolase (EC 4.1.2.13). Genes: CLV91_3013 (A0A495DUI1)
  beta-D-fructose 1,6-bisphosphate = D-glyceraldehyde 3-phosphate + dihydroxyacetone phosphate [RHEA:14729]

Sub-pathway: D-glyceraldehyde 3-phosphate from glycerone phosphate
Step 1 of 1: triose-phosphate isomerase (EC 5.3.1.1). Genes: tpiA (CLV91_2519, A0A495E622)
  D-glyceraldehyde 3-phosphate = dihydroxyacetone phosphate [RHEA:18585]

Sub-pathway: pyruvate from D-glyceraldehyde 3-phosphate
Step 2 of 5: phosphoglycerate kinase (EC 2.7.2.3). Genes: pgk (CLV91_0873, A0A495ED31)
  (2R)-3-phosphoglycerate + ATP = (2R)-3-phospho-glyceroyl phosphate + ADP [RHEA:14801]
Step 3 of 5: phosphoglycerate mutase (2,3-diphosphoglycerate-dependent) (EC 5.4.2.11); phosphoglycerate mutase (2,3-diphosphoglycerate-independent) (EC 5.4.2.12). Genes: gpmI (CLV91_3040, A0A495DT77)
  (2R)-2-phosphoglycerate = (2R)-3-phosphoglycerate [RHEA:15901]
Step 4 of 5: phosphopyruvate hydratase (EC 4.2.1.11). Genes: eno (CLV91_0046, A0A495EDI4)
  (2R)-2-phosphoglycerate = phosphoenolpyruvate + H2O [RHEA:10164]
Step 5 of 5: pyruvate kinase (EC 2.7.1.40). Genes: CLV91_1021 (A0A495EDF8)
  pyruvate + ATP = phosphoenolpyruvate + ADP + H(+) [RHEA:18157]
